MapMan bin: Photosynthesis > photophosphorylation > chlororespiration > NADH dehydrogenase-like (NDH) complex > membrane subcomplex M > component NdhD
Species: Triticum aestivum
Database: MapMan bin assignment (PLAZA 5.0)
Identifier: 1.1.8.1.1.4
Parent bin: Photosynthesis > photophosphorylation > chlororespiration > NADH dehydrogenase-like (NDH) complex > membrane subcomplex M

Genes assigned to this bin (1):
- TraesCS3B03G0454200
